Biotin biosynthesis in Hibiscus syriacus

Class: Cofactor biosynthesis. Proteins placed by automatic annotation (unreviewed entries).

Other members. Genes: F3Y22_tig00111095pilonHSYRG00042 (A0A6A2Z0X7), F3Y22_tig00002841pilonHSYRG00217 (A0A6A3CNT7), F3Y22_tig00000778pilonHSYRG00416 (A0A6A3D4H6)
